Organism: Streptomyces lunaelactis. Proteins placed by automatic annotation (unreviewed entries).

Member: N-acetylmuramic acid 6-phosphate etherase (EC 4.2.1.126). Genes: murQ (SLUN_17860, A0A2R4T3U1)
  N-acetyl-D-muramate 6-phosphate + H2O = N-acetyl-D-glucosamine 6-phosphate + (R)-lactate [RHEA:26410]

Pathway: N-acetylmuramate degradation (amino-sugar metabolism) in Streptomyces lunaelactis.
